Pathway: Purine metabolism - Chitinibacter mangrovi
KEGG pathway cmav00230
Organism: Chitinibacter mangrovi (Prokaryotes > Bacteria > Betaproteobacteria > Chitinibacter)
Genes are placed on KEGG's reference pathway by orthology. The organism may not use every step.
Only part of this genome's gene assignments is listed here.
Class: Metabolism > Nucleotide metabolism

De novo purine biosynthesis, PRPP + glutamine => IMP (module M00048, complete in this genome):
1) 5-Phospho-alpha-D-ribose 1-diphosphate + L-Glutamine => 5-Phosphoribosylamine. 5-Phosphoribosylamine + Diphosphate + L-Glutamate <=> L-Glutamine + 5-Phospho-alpha-D-ribose 1-diphosphate + H2O (R01072, EC 2.4.2.14). Catalysed by amidophosphoribosyltransferase: purF (ABHF33_16425).
2) 5-Phosphoribosylamine => 5'-Phosphoribosylglycinamide. ATP + 5-Phosphoribosylamine + Glycine <=> ADP + Orthophosphate + 5'-Phosphoribosylglycinamide (R04144, EC 6.3.4.13). Catalysed by phosphoribosylamine---glycine ligase: purD (ABHF33_05980).
3) 5'-Phosphoribosylglycinamide => 5'-Phosphoribosyl-N-formylglycinamide. 10-Formyltetrahydrofolate + 5'-Phosphoribosylglycinamide <=> Tetrahydrofolate + 5'-Phosphoribosyl-N-formylglycinamide (R04325, EC 2.1.2.2). Catalysed by phosphoribosylglycinamide formyltransferase 1: purN (ABHF33_14560).
4) 5'-Phosphoribosyl-N-formylglycinamide => 2-(Formamido)-N1-(5'-phosphoribosyl)acetamidine. ATP + 5'-Phosphoribosyl-N-formylglycinamide + L-Glutamine + H2O <=> ADP + Orthophosphate + 2-(Formamido)-N1-(5'-phosphoribosyl)acetamidine + L-Glutamate (R04463, EC 6.3.5.3). Catalysed by phosphoribosylformylglycinamidine synthase: purL (ABHF33_03460).
5) 2-(Formamido)-N1-(5'-phosphoribosyl)acetamidine => Aminoimidazole ribotide. ATP + 2-(Formamido)-N1-(5'-phosphoribosyl)acetamidine <=> ADP + Orthophosphate + Aminoimidazole ribotide (R04208, EC 6.3.3.1). Catalysed by phosphoribosylformylglycinamidine cyclo-ligase: purM (ABHF33_14555).
6) Aminoimidazole ribotide => 5-Carboxyamino-1-(5-phospho-D-ribosyl)imidazole. Reaction R07404.
7) 5-Carboxyamino-1-(5-phospho-D-ribosyl)imidazole <=> 1-(5-Phospho-D-ribosyl)-5-amino-4-imidazolecarboxylate (R07405, EC 5.4.99.18). Catalysed by 5-(carboxyamino)imidazole ribonucleotide mutase: purE (ABHF33_10130).
8) 1-(5-Phospho-D-ribosyl)-5-amino-4-imidazolecarboxylate <=> 1-(5'-Phosphoribosyl)-5-amino-4-(N-succinocarboxamide)-imidazole. Reaction R04591.
9) 1-(5'-Phosphoribosyl)-5-amino-4-(N-succinocarboxamide)-imidazole <=> 1-(5'-Phosphoribosyl)-5-amino-4-imidazolecarboxamide. 1-(5'-Phosphoribosyl)-5-amino-4-(N-succinocarboxamide)-imidazole <=> Fumarate + 1-(5'-Phosphoribosyl)-5-amino-4-imidazolecarboxamide (R04559, EC 4.3.2.2). Catalysed by adenylosuccinate lyase: purB (ABHF33_12915).
10) 1-(5'-Phosphoribosyl)-5-amino-4-imidazolecarboxamide => 1-(5'-Phosphoribosyl)-5-formamido-4-imidazolecarboxamide. 10-Formyltetrahydrofolate + 1-(5'-Phosphoribosyl)-5-amino-4-imidazolecarboxamide <=> Tetrahydrofolate + 1-(5'-Phosphoribosyl)-5-formamido-4-imidazolecarboxamide (R04560, EC 2.1.2.3). Catalysed by phosphoribosylaminoimidazolecarboxamide formyltransferase / IMP cyclohydrolase: purH (ABHF33_05975).
11) 1-(5'-Phosphoribosyl)-5-formamido-4-imidazolecarboxamide <=> IMP. IMP + H2O <=> 1-(5'-Phosphoribosyl)-5-formamido-4-imidazolecarboxamide (R01127, EC 3.5.4.10). Catalysed by phosphoribosylaminoimidazolecarboxamide formyltransferase / IMP cyclohydrolase: purH.

Guanine ribonucleotide biosynthesis, IMP => GDP,GTP (module M00050, complete in this genome):
1) IMP => Xanthosine 5'-phosphate. IMP + NAD+ + H2O <=> Xanthosine 5'-phosphate + NADH + H+ (R01130, EC 1.1.1.205). Catalysed by IMP dehydrogenase: guaB (ABHF33_11950).
2) Xanthosine 5'-phosphate => GMP. ATP + Xanthosine 5'-phosphate + Ammonia <=> AMP + Diphosphate + GMP (R01230, EC 6.3.5.2). Catalysed by GMP synthase (glutamine-hydrolysing): guaA (ABHF33_15110). Alternatively: ATP + Xanthosine 5'-phosphate + L-Glutamine + H2O <=> AMP + Diphosphate + GMP + L-Glutamate (R01231, EC 6.3.5.2). Catalysed by GMP synthase (glutamine-hydrolysing): guaA.
3) GMP <=> GDP. ATP + GMP <=> ADP + GDP (R00332, EC 2.7.4.8). Catalysed by guanylate kinase: gmk (ABHF33_04525).
4) GDP <=> GTP. ATP + GDP <=> ADP + GTP (R00330, EC 2.7.4.6). Catalysed by nucleoside-diphosphate kinase: ndk (ABHF33_15790).

Adenine ribonucleotide biosynthesis, IMP => ADP,ATP (module M00049, complete in this genome):
1) IMP => N6-(1,2-Dicarboxyethyl)-AMP. Reaction R01135.
2) N6-(1,2-Dicarboxyethyl)-AMP => AMP. N6-(1,2-Dicarboxyethyl)-AMP <=> Fumarate + AMP (R01083, EC 4.3.2.2). Catalysed by adenylosuccinate lyase: purB.
3) AMP <=> ADP. ATP + AMP <=> 2 ADP (R00127, EC 2.7.4.3). Catalysed by adenylate kinase: adk (ABHF33_12960).
4) ADP <=> ATP. ATP + NDP <=> ADP + Nucleoside triphosphate (R00331, EC 2.7.4.6). Catalysed by nucleoside-diphosphate kinase: ndk.

Further reactions:
  IMP => Inosine. IMP + H2O <=> Inosine + Orthophosphate (R01126, EC 3.1.3.5). Catalysed by 5'/3'-nucleotidase: surE (ABHF33_16645).
  AMP => Adenosine. AMP + H2O <=> Adenosine + Orthophosphate (R00183, EC 3.1.3.5). Catalysed by 5'/3'-nucleotidase: surE.
  GMP => Guanosine. GMP + H2O <=> Guanosine + Orthophosphate (R01227, EC 3.1.3.5). Catalysed by 5'/3'-nucleotidase: surE.
  dAMP <=> dADP. ATP + dAMP <=> ADP + dADP (R01547, EC 2.7.4.3). Catalysed by adenylate kinase: adk.
  dADP <=> dATP. ATP + dADP <=> ADP + dATP (R01137, EC 2.7.4.6). Catalysed by nucleoside-diphosphate kinase: ndk.
  dAMP <=> Deoxyadenosine. dAMP + H2O <=> Deoxyadenosine + Orthophosphate (R02088, EC 3.1.3.5). Catalysed by 5'/3'-nucleotidase: surE.
  Xanthosine 5'-phosphate => Xanthosine. Xanthosine 5'-phosphate + H2O <=> Xanthosine + Orthophosphate (R02719, EC 3.1.3.5). Catalysed by 5'/3'-nucleotidase: surE.
  ATP => 3',5'-Cyclic AMP. ATP <=> 3',5'-Cyclic AMP + Diphosphate (R00089, EC 4.6.1.1). Catalysed by adenylate cyclase: ABHF33_01445.
  ATP => dATP. ATP + Formate <=> dATP + CO2 + H2O (R11634, EC 1.1.98.6). Catalysed by ribonucleoside-triphosphate reductase (formate): nrdD (ABHF33_05215).
  dGDP <=> dGTP. ATP + dGDP <=> ADP + dGTP (R01857, EC 2.7.4.6). Catalysed by nucleoside-diphosphate kinase: ndk.
  dGTP => dGMP. dGTP + H2O <=> dGMP + Diphosphate (R01855, EC 3.6.1.-). Catalysed by XTP/dITP diphosphohydrolase: rdgB (ABHF33_01310).
  dGMP <=> Deoxyguanosine. dGMP + H2O <=> Deoxyguanosine + Orthophosphate (R01968, EC 3.1.3.5). Catalysed by 5'/3'-nucleotidase: surE.
  dGMP <=> dGDP. ATP + dGMP <=> ADP + dGDP (R02090, EC 2.7.4.8). Catalysed by guanylate kinase: gmk.
  N6-Succino-2-amino-2'-deoxyadenylate => dZMP. N6-Succino-2-amino-2'-deoxyadenylate <=> dZMP + Fumarate (R12851, EC 4.3.2.2). Catalysed by adenylosuccinate lyase: purB.
  dZMP => dZDP. dZMP + ATP <=> dZDP + ADP (R12852, EC 2.7.4.8). Catalysed by guanylate kinase: gmk.
  dZDP => dZTP. dZDP + ATP <=> dZTP + ADP (R12853, EC 2.7.4.6). Catalysed by nucleoside-diphosphate kinase: ndk.
  GTP => 3',5'-Cyclic GMP. GTP <=> 3',5'-Cyclic GMP + Diphosphate (R00434, EC 4.6.1.1). Catalysed by adenylate cyclase: ABHF33_01445.
  GTP => dGTP. GTP + Formate <=> dGTP + CO2 + H2O (R11633, EC 1.1.98.6). Catalysed by ribonucleoside-triphosphate reductase (formate): nrdD.
  IDP <=> ITP. ATP + IDP <=> ADP + ITP (R00722, EC 2.7.4.6). Catalysed by nucleoside-diphosphate kinase: ndk.
  ITP => IMP. ITP + H2O <=> IMP + Diphosphate (R00720, EC 3.6.1.66). Catalysed by XTP/dITP diphosphohydrolase: rdgB.
  alpha-D-Ribose 1-phosphate <=> D-Ribose 5-phosphate (R01057, EC 5.4.2.2). Catalysed by phosphoglucomutase: ABHF33_12130.
  XTP => Xanthosine 5'-phosphate. XTP + H2O <=> Xanthosine 5'-phosphate + Diphosphate (R02720, EC 3.6.1.66). Catalysed by XTP/dITP diphosphohydrolase: rdgB.
  dIDP <=> dITP. ATP + dIDP <=> ADP + dITP (R03530, EC 2.7.4.6). Catalysed by nucleoside-diphosphate kinase: ndk.
  dITP => 2'-Deoxyinosine 5'-phosphate. dITP + H2O <=> 2'-Deoxyinosine 5'-phosphate + Diphosphate (R03531, EC 3.6.1.66). Catalysed by XTP/dITP diphosphohydrolase: rdgB.
  3'-AMP => Adenosine. 3'-AMP + H2O <=> Adenosine + Orthophosphate (R01562, EC 3.1.3.6). Catalysed by 5'/3'-nucleotidase: surE.
  Guanosine 3'-phosphate => Guanosine. Guanosine 3'-phosphate + H2O <=> Guanosine + Orthophosphate (R02148, EC 3.1.3.6). Catalysed by 5'/3'-nucleotidase: surE.
  Sulfate => Adenylyl sulfate. ATP + Sulfate <=> Diphosphate + Adenylyl sulfate (R00529, EC 2.7.7.4). Catalysed by sulfate adenylyltransferase subunit 1: cysN (ABHF33_10300); sulfate adenylyltransferase subunit 2: cysD (ABHF33_10295).

Modules complete in this genome:
  De novo purine biosynthesis, PRPP + glutamine => IMP (M00048)
  Adenine ribonucleotide biosynthesis, IMP => ADP,ATP (M00049)
  Guanine ribonucleotide biosynthesis, IMP => GDP,GTP (M00050)
